Mismatch repair - Citrobacter werkmanii
KEGG pathway cwe03430
Organism: Citrobacter werkmanii (Prokaryotes > Bacteria > Enterobacteria > Citrobacter)
The steps and any description are KEGG's general ones. This genome's genes are matched to them by orthology.
Class: Genetic Information Processing > Replication and repair

Genes:
  mutS (CO701_03650): DNA mismatch repair protein MutS [K03555]
  CO701_19630: DNA mismatch repair endonuclease MutL [K03572]
  CO701_03180: DNA mismatch repair endonuclease MutH [K03573]
  CO701_21680: DNA helicase II [K03657; EC 5.6.2.4]
  CO701_07900: exodeoxyribonuclease I [K01141; EC 3.1.11.1]
  CO701_05360: exodeoxyribonuclease VII large subunit [K03601; EC 3.1.11.6]
  CO701_16640: exodeoxyribonuclease VII small subunit [K03602; EC 3.1.11.6]
  CO701_08230: exodeoxyribonuclease X [K10857; EC 3.1.11.-]
  CO701_02750: single-stranded-DNA-specific exonuclease RecJ [K07462; EC 3.1.-.-]
  CO701_20335: ssDNA-binding protein [K03111]
  CO701_17510: DNA polymerase III subunit alpha [K02337; EC 2.7.7.7]
  CO701_22175: DNA polymerase III subunit beta [K02338; EC 2.7.7.7]
  CO701_16345: DNA polymerase III subunit gamma/tau [K02343; EC 2.7.7.7]
  CO701_15575: DNA polymerase III subunit delta [K02340; EC 2.7.7.7]
  holB (CO701_13340): DNA polymerase III subunit delta' [K02341; EC 2.7.7.7]
  CO701_17355: DNA polymerase III subunit epsilon [K02342; EC 2.7.7.7]
  CO701_08240: DNA polymerase III subunit theta [K02345; EC 2.7.7.7]
  CO701_19050: DNA polymerase III subunit chi [K02339; EC 2.7.7.7]
  CO701_18570: DNA polymerase III subunit psi [K02344; EC 2.7.7.7]
  ligA (CO701_05785): DNA ligase (NAD(+)) LigA [K01972; EC 6.5.1.2]
  CO701_22575: NAD-dependent DNA ligase LigB [K01972; EC 6.5.1.2]
  CO701_23835: adenine-specific DNA-methyltransferase [K06223; EC 2.1.1.72]
  CO701_04505: DNA adenine methylase [K06223; EC 2.1.1.72]
